4-aminobutanoate degradation in Acanthisitta chloris

Class: Amino-acid degradation. Proteins placed by automatic annotation (unreviewed entries).

Member: succinate-semialdehyde dehydrogenase (NAD(+)) (EC 1.2.1.24); succinate-semialdehyde dehydrogenase [NAD(P)(+)] (EC 1.2.1.16). Genes: N310_00746 (A0A091MF85)
  succinate semialdehyde + NAD(+) + H2O = succinate + NADH + 2 H(+) [RHEA:13217]
